KBase model GCF_001022135.1: Citrate cycle (TCA cycle)
Organism: Phytobacter ursingii
11 reactions and 15 genes.
The model file names no subsystems; reactions are grouped by the subsystem or pathway that their identifiers have in BiGG, VMH, KEGG or MetaCyc, so a group may be only a fragment of its pathway.

1. (S)-malate:NAD+ oxidoreductase, EC 1.1.1.299, 1.1.1.37
   NAD + L-Malate ⇌ NADH + Oxaloacetate + H+  (cytosol)
   Genes: AB182_RS12380 and AB182_RS18515 and AB182_RS28145

2. acetyl-CoA:oxaloacetate C-acetyltransferase (thioester-hydrolysing), EC 2.3.3.1, 2.3.3.16, 2.3.3.3
   H2O + Acetyl-CoA + Oxaloacetate → CoA + H+ + Citrate  (cytosol)
   Genes: AB182_RS17625

3. citrate hydro-lyase (cis-aconitate-forming), EC 4.2.1.3, 4.2.1.4
   Citrate ⇌ H2O + cis-Aconitate  (cytosol)
   Genes: (AB182_RS21105 and AB182_RS18880) or AB182_RS13075

4. isocitrate hydro-lyase (cis-aconitate-forming), EC 4.2.1.3
   Isocitrate ⇌ H2O + cis-Aconitate  (cytosol)
   Genes: (AB182_RS21105 and AB182_RS18880) or AB182_RS13075

5. Succinate:CoA ligase (ADP-forming), EC 6.2.1.5
   ATP + CoA + Succinate ⇌ ADP + Phosphate + Succinyl-CoA  (cytosol)
   Genes: AB182_RS17590 and AB182_RS17585

6. succinyl-CoA:enzyme N6-(dihydrolipoyl)lysine S-succinyltransferase, EC 2.3.1.61
   Succinyl-CoA + Dihydrolipoamide ⇌ CoA + S-Succinyldihydrolipoamide  (cytosol)
   Genes: AB182_RS17595

7. 3-Carboxy-1-hydroxypropyl-ThPP:lipoamde, EC 1.2.4.2
   Lipoamide + 3-Carboxy-1-hydroxypropyl-ThPP ⇌ TPP + S-Succinyldihydrolipoamide  (cytosol)
   Genes: AB182_RS17600

8. 2-Oxoglutarate:Thiamin diphosphate 2-oxidoreductase(decarboxylating, EC 1.2.4.2
   2-Oxoglutarate + TPP + H+ → CO2 + 3-Carboxy-1-hydroxypropyl-ThPP  (cytosol)
   Genes: AB182_RS17600

9. (S)-malate hydro-lyase (fumarate-forming), EC 4.2.1.2
   L-Malate ⇌ H2O + Fumarate  (cytosol)
   Genes: (AB182_RS14425 and AB182_RS10690) or AB182_RS10695

10. Isocitrate:NADP+ oxidoreductase (decarboxylating), EC 1.1.1.42
   NADP + Isocitrate ⇌ NADPH + H+ + Oxalosuccinate  (cytosol)
   Genes: AB182_RS09775

11. oxalosuccinate carboxy-lyase (2-oxoglutarate-forming), EC 1.1.1.42, 4.1.1.-
   H+ + Oxalosuccinate → CO2 + 2-Oxoglutarate  (cytosol)
   Genes: AB182_RS09775

Genes: AB182_RS09775, AB182_RS17600, AB182_RS17595, AB182_RS12380, AB182_RS18515, AB182_RS28145, AB182_RS17590, AB182_RS17585, AB182_RS14425, AB182_RS10690, AB182_RS10695, AB182_RS21105, AB182_RS18880, AB182_RS13075, AB182_RS17625